# Protein homeostasis > ubiquitin-proteasome system > ubiquitin-fold protein conjugation > ubiquitin conjugation (ubiquitylation) > ubiquitin-ligase E3 activities > RING-domain E3 ligase activities > RING-v-class E3 ligase

Organism: Sequoiadendron giganteum
Source: MapMan bin assignment (PLAZA 5.0)

Genes assigned to this bin (7):
SEGI_09250, SEGI_27912, SEGI_28057, SEGI_31500, SEGI_35293, SEGI_38113, SEGI_39058

Identifier: 19.2.2.1.4.3.4
Parent bin: Protein homeostasis > ubiquitin-proteasome system > ubiquitin-fold protein conjugation > ubiquitin conjugation (ubiquitylation) > ubiquitin-ligase E3 activities > RING-domain E3 ligase activities
